Pathway: Phenylalanine metabolism - Campylobacter vulpis
KEGG pathway cvu00360
Organism: Campylobacter vulpis (Prokaryotes > Bacteria > Campylobacterota > Campylobacter)
Derived from the reference map by orthology, which does not show that the pathway is active here.
Only part of this genome's gene assignments is listed here.
Class: Metabolism > Amino acid metabolism

## Reactions
  Phenylpyruvate <=> L-Phenylalanine. L-Phenylalanine + 2-Oxoglutarate <=> Phenylpyruvate + L-Glutamate (R00694, EC 2.6.1.1, 2.6.1.9). Catalysed by aspartate aminotransferase: aspB (CVULP_1028); histidinol-phosphate aminotransferase: hisC (CVULP_0532).
